Carbohydrate-active enzymes of one genome, by CAZy family (locus or protein name [GenBank protein]).
Glycoside Hydrolases (GH) in 152 proteins; GlycosylTransferases (GT) in 56 proteins; Polysaccharide Lyases (PL) in 9 proteins; Carbohydrate Esterases (CE) in 14 proteins; Auxiliary Activitys (AA) in 3 proteins; Carbohydrate-Binding Modules (CBM) in 53 proteins

GH1
  GCM10029962_03250 [BGA61904.1]
  GCM10029962_86360 [BGA70215.1]
  GCM10029962_25770 (fragment) [BGA64156.1]
  GCM10029962_25760 (fragment) [BGA64155.1]
  GCM10029962_25780 (fragment) [BGA64157.1]
  GCM10029962_29710 (fragment) [BGA64550.1]
  GCM10029962_76920 [BGA69271.1]
GH2
  GCM10029962_80770 [BGA69656.1]
  GCM10029962_65950 (fragment) [BGA68174.1]
  GCM10029962_03430 [BGA61922.1]
  GCM10029962_70990 [BGA68678.1]
  GCM10029962_65960 (fragment) [BGA68175.1]
  GCM10029962_74660 [BGA69045.1]
GH3
  GCM10029962_62120 (fragment) [BGA67791.1]
  GCM10029962_29070 [BGA64486.1]
  GCM10029962_62130 (fragment) [BGA67792.1]
  GCM10029962_66310 [BGA68210.1]
  GCM10029962_66260 [BGA68205.1]
  GCM10029962_80640 [BGA69643.1]
  GCM10029962_80470 [BGA69626.1]
GH4
  GCM10029962_27730 (fragment) [BGA64352.1]
  GCM10029962_27740 (fragment) [BGA64353.1]
  GCM10029962_78390 (fragment) [BGA69418.1]
  GCM10029962_78380 (fragment) [BGA69417.1]
GH5
  GCM10029962_43970 [BGA65976.1]
  GCM10029962_86310 (fragment) [BGA70210.1]
GH5+CBM2
  GCM10029962_07860 [BGA62365.1]
GH6
  GCM10029962_30180 [BGA64597.1]
  GCM10029962_75510 (fragment) [BGA69130.1]
  GCM10029962_11900 (fragment) [BGA62769.1]
GH9
  GCM10029962_85100 (fragment) [BGA70089.1]
GH9+CBM2
  GCM10029962_30650 [BGA64644.1]
GH10+CBM2
  GCM10029962_22910 [BGA63870.1]
GH11
  GCM10029962_64500 [BGA68029.1]
GH12
  GCM10029962_62190 [BGA67798.1]
GH13
  GCM10029962_70240 (fragment) [BGA68603.1]
  GCM10029962_59740 (fragment) [BGA67553.1]
  GCM10029962_18030 (fragment) [BGA63382.1]
  GCM10029962_18040 (fragment) [BGA63383.1]
  GCM10029962_78510 [BGA69430.1]
  GCM10029962_04840 (fragment) [BGA62063.1]
  GCM10029962_70290 (fragment) [BGA68608.1]
  GCM10029962_59730 (fragment) [BGA67552.1]
  GCM10029962_70230 (fragment) [BGA68602.1]
  GCM10029962_21350 (fragment) [BGA63714.1]
  GCM10029962_21360 (fragment) [BGA63715.1]
  GCM10029962_40470 (fragment) [BGA65626.1]
  GCM10029962_04900 [BGA62069.1]
  GCM10029962_70300 (fragment) [BGA68609.1]
  GCM10029962_21380 [BGA63717.1]
  GCM10029962_04890 (fragment) [BGA62068.1]
  GCM10029962_70220 (fragment) [BGA68601.1]
  GCM10029962_40460 (fragment) [BGA65625.1]
  GCM10029962_59690 [BGA67548.1]
  GCM10029962_59720 (TreS) [BGA67551.1]
  GCM10029962_21410 [BGA63720.1]
  GCM10029962_04880 (fragment) [BGA62067.1]
  GCM10029962_59930 (fragment) [BGA67572.1]
  GCM10029962_59920 (fragment) [BGA67571.1]
GH13+CBM41+CBM48+GH13
  GCM10029962_21370 (fragment) [BGA63716.1]
GH15
  GCM10029962_15760 [BGA63155.1]
  GCM10029962_83070 (fragment) [BGA69886.1]
  GCM10029962_07720 [BGA62351.1]
  GCM10029962_83080 (fragment) [BGA69887.1]
  GCM10029962_16500 (fragment) [BGA63229.1]
GH16
  GCM10029962_03920 (fragment) [BGA61971.1]
GH16+CBM13
  GCM10029962_03910 (fragment) [BGA61970.1]
GH16+CBM6
  GCM10029962_78370 [BGA69416.1]
GH18
  GCM10029962_11440 [BGA62723.1]
GH20
  GCM10029962_53180 (fragment) [BGA66897.1]
  GCM10029962_31670 [BGA64746.1]
GH23
  GCM10029962_33380 (RpfC) [BGA64917.1]
  GCM10029962_39360 (TgdA) [BGA65515.1]
GH25
  GCM10029962_58380 [BGA67417.1]
  GCM10029962_59990 (fragment) [BGA67578.1]
GH26
  GCM10029962_49960 [BGA66575.1]
GH30+CBM13
  GCM10029962_86220 [BGA70201.1]
GH31
  GCM10029962_86320 (YicI) [BGA70211.1]
  GCM10029962_11100 [BGA62689.1]
GH32
  GCM10029962_69510 (fragment) [BGA68530.1]
  GCM10029962_35640 [BGA65143.1]
  GCM10029962_24930 (fragment) [BGA64072.1]
  GCM10029962_24920 (fragment) [BGA64071.1]
GH35
  GCM10029962_24190 (fragment) [BGA63998.1]
  GCM10029962_24200 (fragment) [BGA63999.1]
GH42
  GCM10029962_62170 [BGA67796.1]
  GCM10029962_06790 (fragment) [BGA62258.1]
  GCM10029962_06780 (fragment) [BGA62257.1]
  GCM10029962_86240 (fragment) [BGA70203.1]
GH43
  GCM10029962_64650 [BGA68044.1]
  GCM10029962_17100 [BGA63289.1]
  GCM10029962_23800 (fragment) [BGA63959.1]
  GCM10029962_70890 (fragment) [BGA68668.1]
  GCM10029962_70900 (fragment) [BGA68669.1]
  GCM10029962_17220 (fragment) [BGA63301.1]
GH43+CBM13
  GCM10029962_70910 [BGA68670.1]
  GCM10029962_23790 (fragment) [BGA63958.1]
GH43+CBM42
  GCM10029962_67650 [BGA68344.1]
GH46
  GCM10029962_19020 [BGA63481.1]
GH48
  GCM10029962_75460 (fragment) [BGA69125.1]
  GCM10029962_75450 (fragment) [BGA69124.1]
GH51
  GCM10029962_13670 [BGA62946.1]
  GCM10029962_24230 [BGA64002.1]
GH53
  GCM10029962_06770 [BGA62256.1]
GH55
  GCM10029962_76860 [BGA69265.1]
GH64
  GCM10029962_85540 (fragment) [BGA70133.1]
GH65
  GCM10029962_85760 [BGA70155.1]
  GCM10029962_72690 (fragment) [BGA68848.1]
GH75
  GCM10029962_06460 [BGA62225.1]
GH77
  GCM10029962_27540 (fragment) [BGA64333.1]
GH78
  GCM10029962_03980 (fragment) [BGA61977.1]
GH81
  GCM10029962_87230 (fragment) [BGA70302.1]
GH87
  GCM10029962_04200 [BGA61999.1]
GH92
  GCM10029962_68300 (fragment) [BGA68409.1]
  GCM10029962_86600 (fragment) [BGA70239.1]
  GCM10029962_86590 (fragment) [BGA70238.1]
GH92+CBM32
  GCM10029962_68290 (fragment) [BGA68408.1]
GH95
  GCM10029962_62180 [BGA67797.1]
GH97+CBM51
  GCM10029962_04100 [BGA61989.1]
GH114
  GCM10029962_73280 [BGA68907.1]
  GCM10029962_20900 [BGA63669.1]
GH135
  GCM10029962_73270 [BGA68906.1]
GH142
  GCM10029962_77580 [BGA69337.1]
GH146
  GCM10029962_67670 (fragment) [BGA68346.1]
GH146+CBMnc
  GCM10029962_67680 (fragment) [BGA68347.1]
GH154
  GCM10029962_04220 (fragment) [BGA62001.1]
GH171
  GCM10029962_14920 [BGA63071.1]
GH178
  GCM10029962_22870 [BGA63866.1]
GH184
  GCM10029962_56880 [BGA67267.1]
  GCM10029962_82140 [BGA69793.1]
GHnc
  GCM10029962_28470 [BGA64426.1]
  GCM10029962_50010 [BGA66580.1]
  GCM10029962_16120 [BGA63191.1]
  GCM10029962_23950 [BGA63974.1]
  GCM10029962_22990 [BGA63878.1]
  GCM10029962_18790 [BGA63458.1]
GHnc+CBM50
  GCM10029962_33370 (Rpfa_2) [BGA64916.1]
  GCM10029962_80700 [BGA69649.1]
  GCM10029962_15520 (Rpfa_1) [BGA63131.1]
GT1
  GCM10029962_70350 (fragment) [BGA68614.1]
  GCM10029962_07300 [BGA62309.1]
GT2
  GCM10029962_11370 [BGA62716.1]
  GCM10029962_13020 [BGA62881.1]
  GCM10029962_32710 (fragment) [BGA64850.1]
  GCM10029962_12980 [BGA62877.1]
  GCM10029962_54400 (fragment) [BGA67019.1]
  GCM10029962_79150 [BGA69494.1]
  GCM10029962_32920 [BGA64871.1]
  GCM10029962_49980 [BGA66577.1]
  GCM10029962_53440 (fragment) [BGA66923.1]
  GCM10029962_53360 (fragment) [BGA66915.1]
  GCM10029962_30160 [BGA64595.1]
  GCM10029962_73800 [BGA68959.1]
  GCM10029962_53430 (fragment) [BGA66922.1]
  GCM10029962_54450 (fragment) [BGA67024.1]
  GCM10029962_26620 [BGA64241.1]
  GCM10029962_54410 (fragment) [BGA67020.1]
  GCM10029962_15280 (fragment) [BGA63107.1]
  GCM10029962_54440 (fragment) [BGA67023.1]
  GCM10029962_53370 (fragment) [BGA66916.1]
  GCM10029962_82020 (fragment) [BGA69781.1]
GT2+CEnc
  GCM10029962_15290 (fragment) [BGA63108.1]
GT4
  GCM10029962_57280 [BGA67307.1]
  GCM10029962_11230 [BGA62702.1]
  GCM10029962_20450 [BGA63624.1]
  GCM10029962_24410 (fragment) [BGA64020.1]
  GCM10029962_38450 (fragment) [BGA65424.1]
  GCM10029962_28450 [BGA64424.1]
  GCM10029962_28390 (fragment) [BGA64418.1]
  GCM10029962_04290 (fragment) [BGA62008.1]
  GCM10029962_78220 [BGA69401.1]
  GCM10029962_22890 [BGA63868.1]
  GCM10029962_73200 (PelF) (fragment) [BGA68899.1]
  GCM10029962_15770 (fragment) [BGA63156.1]
  GCM10029962_49050 [BGA66484.1]
  GCM10029962_04300 (fragment) [BGA62009.1]
  GCM10029962_12600 [BGA62839.1]
GT20
  GCM10029962_37720 [BGA65351.1]
GT28
  GCM10029962_19920 (fragment) [BGA63571.1]
  GCM10029962_19930 (fragment) [BGA63572.1]
GT35
  GCM10029962_59770 [BGA67556.1]
GT39
  GCM10029962_34120 [BGA64991.1]
GT51
  GCM10029962_31150 [BGA64694.1]
  GCM10029962_42450 [BGA65824.1]
  GCM10029962_55110 [BGA67090.1]
  GCM10029962_46670 (fragment) [BGA66246.1]
GT81
  GCM10029962_37710 [BGA65350.1]
GT87
  GCM10029962_23040 (fragment) [BGA63883.1]
  GCM10029962_23030 (fragment) [BGA63882.1]
GT119
  GCM10029962_58540 [BGA67433.1]
  GCM10029962_26770 (RodA) [BGA64256.1]
  GCM10029962_41690 (fragment) [BGA65748.1]
  GCM10029962_19940 (FtsW) (fragment) [BGA63573.1]
GTnc
  GCM10029962_32720 (fragment) [BGA64851.1]
PL1
  GCM10029962_17150 (fragment) [BGA63294.1]
  GCM10029962_17160 (fragment) [BGA63295.1]
  GCM10029962_66170 [BGA68196.1]
PL1+CE8
  GCM10029962_39050 [BGA65484.1]
PL3
  GCM10029962_08330 [BGA62412.1]
  GCM10029962_17090 [BGA63288.1]
PL11
  GCM10029962_75400 [BGA69119.1]
PL26
  GCM10029962_12710 (fragment) [BGA62850.1]
PL42
  GCM10029962_84760 [BGA70055.1]
CE1
  GCM10029962_73310 [BGA68910.1]
CE3
  GCM10029962_07840 (fragment) [BGA62363.1]
CE4
  GCM10029962_80930 [BGA69672.1]
  GCM10029962_12960 (fragment) [BGA62875.1]
  GCM10029962_12970 (fragment) [BGA62876.1]
CE4+GT2
  GCM10029962_32020 [BGA64781.1]
CE7
  GCM10029962_06600 (fragment) [BGA62239.1]
CE8
  GCM10029962_17140 (fragment) [BGA63293.1]
CE9
  GCM10029962_37770 (NagA) (fragment) [BGA65356.1]
CE12
  GCM10029962_17170 (fragment) [BGA63296.1]
CE14
  GCM10029962_67720 (fragment) [BGA68351.1]
  GCM10029962_54350 (McA) (fragment) [BGA67014.1]
AA10
  GCM10029962_30120 [BGA64591.1]
  GCM10029962_15380 (fragment) [BGA63117.1]
AA10+CBM2
  GCM10029962_68280 [BGA68407.1]
CBM2
  GCM10029962_71070 [BGA68686.1]
  GCM10029962_75480 [BGA69127.1]
CBM2+GH18
  GCM10029962_59090 (fragment) [BGA67488.1]
CBM2+GH6
  GCM10029962_75500 (fragment) [BGA69129.1]
CBM6
  GCM10029962_75760 [BGA69155.1]
CBM6+CBM13
  GCM10029962_87670 [BGA70346.1]
CBM12
  GCM10029962_04600 [BGA62039.1]
CBM12+GH19
  GCM10029962_05610 [BGA62140.1]
CBM13
  GCM10029962_87690 [BGA70348.1]
  GCM10029962_30340 [BGA64613.1]
  GCM10029962_45220 [BGA66101.1]
CBM13+GH62
  GCM10029962_64660 [BGA68045.1]
CBM16+GH18
  GCM10029962_54670 (fragment) [BGA67046.1]
CBM32
  GCM10029962_27590 [BGA64338.1]
  GCM10029962_54930 [BGA67072.1]
CBM32+CBM32
  GCM10029962_04210 [BGA62000.1]
CBM32+GH92
  GCM10029962_68310 (fragment) [BGA68410.1]
CBM35
  GCM10029962_03320 [BGA61911.1]
  GCM10029962_37780 [BGA65357.1]
CBM38+GH32
  GCM10029962_69520 (fragment) [BGA68531.1]
CBM42
  GCM10029962_67660 (fragment) [BGA68345.1]
CBM48
  GCM10029962_59700 [BGA67549.1]
CBM48+GH13
  GCM10029962_70310 (GlgX) [BGA68610.1]
  GCM10029962_04850 (fragment) [BGA62064.1]
  GCM10029962_04910 (GlgB) [BGA62070.1]
CBM50
  GCM10029962_45120 [BGA66091.1]
CBM66
  GCM10029962_24890 [BGA64068.1]
CBM66+CBM66+CBM66+GH32
  GCM10029962_24910 (fragment) [BGA64070.1]
CBM67+GH78
  GCM10029962_03970 (fragment) [BGA61976.1]
  GCM10029962_30460 [BGA64625.1]
CBM91
  GCM10029962_17200 (fragment) [BGA63299.1]
CBMnc
  GCM10029962_73790 [BGA68958.1]
  GCM10029962_39570 (fragment) [BGA65536.1]
  GCM10029962_85060 [BGA70085.1]

The entry described above is Streptomyces pratens JCM 19679.